D-alanine biosynthesis in Tsukamurella tyrosinosolvens

Class: Amino-acid biosynthesis. Proteins placed by automatic annotation (unreviewed entries).

Sub-pathway: D-alanine from L-alanine
Step 1 of 1: alanine racemase (EC 5.1.1.1). Genes: SAMN04489793_4589 (A0A1H4ZKQ5)
  L-alanine = D-alanine [RHEA:20249]
